PYCARD: predicted functional interactions
Reactome functional interaction network. Organism: Homo sapiens.

- PYCARD has a predicted functional interaction (classifier score) with AIM2 (0.96), BECN1 (0.91), CARD9 (0.88), NLRC4 (0.94), NLRP6 (0.92), PELI1 (0.91), PYDC1 (0.91), RALB (0.91), SYK (0.92), TRAF3 (0.91).